Photosynthesis > photophosphorylation > Cytb6/f to PS-I electron carriers
Medicago truncatula, MapMan bin assignment (PLAZA 5.0)

Identifier: 1.1.3
Parent bin: Photosynthesis > photophosphorylation
Child terms with annotated genes: Photosynthesis > photophosphorylation > Cytb6/f to PS-I electron carriers > plastocyanin copper-protein (PetE) (1); Photosynthesis > photophosphorylation > Cytb6/f to PS-I electron carriers > cytochrome hemoprotein (Cytc6a) (1)

Photosynthesis > photophosphorylation > Cytb6/f to PS-I electron carriers > plastocyanin copper-protein (PetE) (1):
- Medtr3g114850

Photosynthesis > photophosphorylation > Cytb6/f to PS-I electron carriers > cytochrome hemoprotein (Cytc6a) (1):
Medtr4g083990
